# Photosynthesis > photophosphorylation > photosystem I

Organism: Salvia bowleyana
Source: MapMan bin assignment (PLAZA 5.0)

Photosynthesis > photophosphorylation > photosystem I > LHC-I complex (8):
- SalBow1G4449
- SalBow2G2035
- SalBow3G0073
- SalBow4G0840
- SalBow6G0531
- SalBow6G1299
- SalBow7G3007
- SalBow8G3705

Photosynthesis > photophosphorylation > photosystem I > PS-I complex (7):
- SalBow1G2748
- SalBow1G5459
- SalBow3G3798
- SalBow6G0820
- SalBow6G4606
- SalBow8G3834
- SalBow8G5437

Photosynthesis > photophosphorylation > photosystem I > assembly and maintenance (5):
- SalBow1G2443
- SalBow5G2350
- SalBow7G4444
- SalBow6G7140
- SalBow7G4031

Identifier: 1.1.4
Parent bin: Photosynthesis > photophosphorylation
Child terms with annotated genes: Photosynthesis > photophosphorylation > photosystem I > LHC-I complex (8); Photosynthesis > photophosphorylation > photosystem I > PS-I complex (7); Photosynthesis > photophosphorylation > photosystem I > assembly and maintenance (5)
